Organism: Idiomarina loihiensis L2TR, genome GCF_000008465.1 (Gammaproteobacteria); 10 of 12 orthologous groups of one pathway present.

- MetL1, Aspartate kinase (COG0527; EC 2.7.2.4): IL_RS07380 (WP_011234685.1, 446 aa), IL_RS12645 (WP_011235690.1, 813 aa)
  L-aspartate + ATP = 4-phospho-L-aspartate + ADP
- Asd, Aspartate-semialdehyde dehydrogenase (COG0136; EC 1.2.1.11): IL_RS05225 (WP_011234270.1, 338 aa)
  L-aspartate 4-semialdehyde + phosphate + NADP(+) = 4-phospho-L-aspartate + NADPH + H(+)
- DapA, 4-hydroxy-tetrahydrodipicolinate synthase (COG0329; EC 4.3.3.7): IL_RS07485 (WP_011234706.1, 296 aa)
  L-aspartate 4-semialdehyde + pyruvate = (2S,4S)-4-hydroxy-2,3,4,5-tetrahydrodipicolinate + H2O + H(+)
- DapB, 4-hydroxy-tetrahydrodipicolinate reductase (COG0289; EC 1.17.1.8): IL_RS05020 (WP_011234233.1, 268 aa)
  (1) (S)-2,3,4,5-tetrahydrodipicolinate + NAD(+) + H2O = (2S,4S)-4-hydroxy-2,3,4,5-tetrahydrodipicolinate + NADH + H(+). (2) (S)-2,3,4,5-tetrahydrodipicolinate + NADP(+) + H2O = (2S,4S)-4-hydroxy-2,3,4,5-tetrahydrodipicolinate + NADPH + H(+)
- DapD, Tetrahydrodipicolinate N-succinyltransferase (COG2171; EC 2.3.1.117): IL_RS02800 (WP_011233810.1, 213 aa), IL_RS04320 (WP_011234099.1, 274 aa)
  (S)-2,3,4,5-tetrahydrodipicolinate + succinyl-CoA + H2O = (S)-2-succinylamino-6-oxoheptanedioate + CoA
- AbgB, N-acetyldiaminopimelate deacetylase (COG1473; EC 3.5.1.47): IL_RS02970 (WP_011233843.1, 427 aa)
  N-acetyl-(2S,6S)-2,6-diaminopimelate + H2O = (2S,6S)-2,6-diaminopimelate + acetate
- DapF, Diaminopimelate epimerase (COG0253; EC 5.1.1.7): IL_RS13090 (WP_011235779.1, 275 aa)
  (2S,6S)-2,6-diaminopimelate = meso-2,6-diaminopimelate
- LysA, Diaminopimelate decarboxylase (COG0019; EC 4.1.1.20): IL_RS10280 (WP_011235228.1, 377 aa), IL_RS13095 (WP_011235780.1, 420 aa)
  meso-2,6-diaminopimelate + H(+) = L-lysine + CO2
- LysX, LysW-2-aminoadipate ligase (COG0189; EC 6.3.2.43): IL_RS02525 (WP_011233758.1, 301 aa), IL_RS11090 (WP_011235388.1, 486 aa), IL_RS11375 (WP_011235444.1, 314 aa), IL_RS12290 (WP_011235620.1, 315 aa)
  [amino-group carrier protein]-C-terminal-L-glutamate + L-2-aminoadipate + ATP = [amino-group carrier protein]-C-terminal-N-(1,4-dicarboxybutan-1-yl)-L-glutamine + ADP + phosphate + H(+)
- Saccharopine reductase, EC 1.5.1.10 (COG1748): IL_RS10275 (WP_011235227.1, 399 aa)
Not found in this genome: ARO8 (COG1167), Lys2b (COG3320)

Pathway or system: Lysine biosynthesis.
